A KEGG organism pathway
Organism: Acinetobacter baumannii MDR-TJ (Prokaryotes > Bacteria > other Gammaproteobacteria > Acinetobacter)
The steps and any description are KEGG's general ones. This genome's genes are matched to them by orthology.

Interactions and regulation (reference wiring, genes placed by orthology):
Key: -> activation, -| inhibition, => induced expression, =| repressed expression, --- binding, -+- dissociation, ..> indirect effect, -/- lost interaction, ... state change.
ABTJ_02048 [iscS] -> ABTJ_00098 [TST]
ABTJ_02048 [iscS] -> ABTJ_01255 [tusA]/ABTJ_03400 [tusA]
ABTJ_01255 [tusA]/ABTJ_03400 [tusA] -> ABTJ_01596 [tusD]
ABTJ_01596 [tusD] -> ABTJ_01593 [tusE]
ABTJ_01593 [tusE] -> ABTJ_01069 [mnmA] (binding/association)
ABTJ_02048 [iscS] -> ABTJ_01398 [moeB]

Genes:
ABTJ_02048: cysteine desulfurase IscS [K04487; EC 2.8.1.7]
ABTJ_00098: rhodanese-related sulfurtransferase [K01011; EC 2.8.1.1, 2.8.1.2]
ABTJ_01255: putative redox protein, regulator of disulfide bond formation [K04085; EC 2.8.1.-]
ABTJ_03400: putative redox protein, regulator of disulfide bond formation [K04085; EC 2.8.1.-]
ABTJ_01596: sulfur relay protein TusD/DsrE [K07235; EC 2.8.1.-]
ABTJ_01593: sulfur relay protein, TusE/DsrC/DsvC family [K11179; EC 2.8.1.-]
ABTJ_01069: tRNA (5-methylaminomethyl-2-thiouridylate)-methyltransferase [K00566; EC 2.8.1.13]
ABTJ_01587: molybdopterin converting factor, large subunit [K03635; EC 2.8.1.12]
ABTJ_01585: molybdenum cofactor biosynthesis protein A [K03639; EC 4.1.99.22]
ABTJ_01398: dinucleotide-utilizing enzyme possibly involved in molybdopterin or thiamin biosynthesis [K21029; EC 2.7.7.80]
ABTJ_01252: thiamine biosynthesis protein ThiS [K03154]

The pathway described above: Sulfur relay system - Acinetobacter baumannii MDR-TJ
KEGG pathway abr04122
Class: Genetic Information Processing > Folding, sorting and degradation
